Glycoside Hydrolase family GH89
===============================

CAZy family.
Mechanism: Retaining a
3D Structure Status: ( β / α ) 8 barrel
Catalytic Nucleophile/Base: Glu
Catalytic Proton Donor: Glu

Activities (name, then the residues and bonds around the reacting bond, then the reactant):
EC 3.2.1.50: a-N-acetylglucosaminidase [aDGlcpNAc 1,X alcohol H2O
Characterized enzymes:
α-N-acetylglucosaminidase (BF0603), EC 3.2.1.50 - Bacteroides fragilis NCTC 9343; GenBank CAH06355.1; UniProt Q5LHM5
α-N-acetylglucosaminidase (BT3590), EC 3.2.1.50 - Bacteroides thetaiotaomicron VPI-5482; GenBank AAO78695.1; UniProt Q8A1R9
α-N-acetylglucosaminidase (BT0438), EC 3.2.1.50 - Bacteroides thetaiotaomicron VPI-5482; GenBank AAO75545.1; UniProt Q8AAM6
α-1,4-N-acetylglucosaminidase (AgnB), EC 3.2.1.50 - Bifidobacterium bifidum JCM 1254; GenBank BAQ55741.1; UniProt A0A0D5ZYW8
α-N-acetylglucosaminidase (AgnC; CpGH89; CPF_0859), EC 3.2.1.50 - Clostridium perfringens ATCC 13124; GenBank ABG84150.1; UniProt A0A0H2YU91, Q0TST1, Q8XM24; PDB 2VC9, 2VCA, 2VCB, 2VCC, 4A4A, 7MFK, 7MFL
α-N-acetylglucosaminidase (AgnC;CPE0866), EC 3.2.1.50 - Clostridium perfringens str. 13; GenBank BAB80572.1; UniProt D2Z041, Q8XM24
α-N-acetylglucosaminidase (Naglu) (lysosomal), EC 3.2.1.50 - Dromaius novaehollandiae; GenBank AAK73654.1; UniProt Q90Z75, Q90Z76
α-N-acetylglucosaminidase (Sanfilippo disease IIIB) (NAGLU), EC 3.2.1.50 - Homo sapiens; GenBank AAB06188.1; UniProt A0A140VJE4, A0A286RZ40, A0A286RZ43, P54802, Q14769, Q59FD0; PDB 4XWH
α-N-acetylglucosaminidase (Naglu), EC 3.2.1.50 - Mus musculus; GenBank AAB88084.1; UniProt O54752, O88325